Glutathione metabolism - Methanosarcina horonobensis
KEGG pathway mhor00480
Organism: Methanosarcina horonobensis (Prokaryotes > Archaea > Methanobacteriota > Methanosarcina)
Genes are placed on KEGG's reference pathway by orthology. The organism may not use every step.
Class: Metabolism > Metabolism of other amino acids

[Reactions]
  5-Oxoproline => L-Glutamate. ATP + 5-Oxoproline + 2 H2O <=> ADP + Orthophosphate + L-Glutamate (R00251, EC 3.5.2.9). Catalysed by 5-oxoprolinase (ATP-hydrolysing): MSHOH_2313.
  NADPH + Glutathione disulfide => NADP+ + Glutathione. 2 Glutathione + NADP+ <=> Glutathione disulfide + NADPH + H+ (R00115, EC 1.8.1.7). Catalysed by glutathione reductase (NADPH): MSHOH_0502, MSHOH_2525.
  Cys-Gly => Glycine + L-Cysteine. Cys-Gly + H2O <=> L-Cysteine + Glycine (R00899, EC 3.4.11.2, 3.4.13.-). Catalysed by aminopeptidase N: MSHOH_1216; dipeptidase D: MSHOH_1358, MSHOH_1680.
  R-S-Cysteinylglycine => S-Substituted L-cysteine + Glycine. R-S-Cysteinylglycine + H2O <=> S-Substituted L-cysteine + Glycine (R04951, EC 3.4.11.2, 3.4.13.-). Catalysed by aminopeptidase N: MSHOH_1216; dipeptidase D: MSHOH_1358, MSHOH_1680.
  L-Ornithine => Putrescine. L-Ornithine <=> Putrescine + CO2 (R00670, EC 4.1.1.17). Catalysed by ornithine decarboxylase: MSHOH_1577.

[Compounds on the reference map, across all species]
NADPH; NADP+; Acetyl-CoA; L-Glutamate; Glycine; Glutathione; Ascorbate; L-Ornithine; L-Cysteine; Glutathione disulfide; Putrescine; L-Amino acid; Spermidine; gamma-L-Glutamyl-L-cysteine; Spermine; RX; Cys-Gly; Cadaverine; 5-Oxoproline; Trypanothione; R-S-Glutathione; Trypanothione disulfide; Bis-gamma-glutamylcystine; (5-L-Glutamyl)-L-amino acid; Dehydroascorbate; S-Substituted L-cysteine; S-Substituted N-acetyl-L-cysteine; R-S-Cysteinylglycine; Glutathionylspermidine; Glutathionylspermine; Bis(glutathionyl)spermine; Bis(glutathionyl)spermine disulfide; Aminopropylcadaverine; Glutathionylaminopropylcadaverine; Homotrypanothione; Homotrypanothione disulfide; Tryparedoxin; Tryparedoxin disulfide

[Related pathways]
  Arginine biosynthesis; Alanine, aspartate and glutamate metabolism; Cysteine and methionine metabolism; Taurine and hypotaurine metabolism
